# G protein mediated signaling pathway

Organism: Sus scrofa
Source: Rat Genome Database Pathway Ontology annotations
Evidence codes: ISO sequence orthology

G-proteins act as signal transducers between activated receptors or other incoming signals and downstream effectors. They comprise the heterotrimeric G proteins downstream of G protein-coupled receptors (GPCRs) and the Ras superfamily of small, monomeric G proteins. They function as molecular switches, alternating between the GDP-inactive and GTP-active bound state.

Genes annotated directly (8):
- PLCD1 (phospholipase C delta 1): ISO PMID:8663582
- GNAO1 (G protein subunit alpha o1): ISO PMID:18162464
- GRK2 (G protein-coupled receptor kinase 2): ISO PMID:29081032
- LTB4R (leukotriene B4 receptor): ISO PMID:16043658
- CHGA (chromogranin A): ISO PMID:11257446
- F2R (coagulation factor II thrombin receptor): ISO PMID:15145074
- GRK3 (G protein-coupled receptor kinase 3): ISO PMID:29081032
- ADORA1 (adenosine A1 receptor): ISO PMID:19574994

Further genes annotated to more specific terms (151):
GBF1, RAB8B, CHRM1, PIP5K1A, ADRB3, TP73, GNA13, PPP5C, ARPC3, PLCB2, ADCY3, RHOQ, HMGA2, TIAM1, MAPK8, ADCY8, ACTR3, CRHR1, CASR, DENND4B, ASAP1, PLEKHG4, PTK2B, RGS5, GNAQ,
MC5R, RGS2, OXTR, ARL6, ADCY5, BAIAP2, SSH1, AP2M1, CHRM2, ADRB2, DENND1C, DENND4C, ADRB1, GNA14, AGER, RAB8A, CLTB, GNAI1, CHRM4, BDKRB1, LIMK1, ARPC1B, MC4R, RAPGEF1, RAB3IP,
CLTA, ADCY9, GNB1, RAB10, ARPC4, LPAR3, CHRM5, PLCB4, PLCB1, DENND4A, GGA3, RAC1, CBL, ARPC1A, ADCY1, JUN, AVPR2, ARFIP2, GDI2, LPAR1, RAB11A, ADCY2, CRK, CFL1, KDELR1,
RGS4, ACTR2, ERBB2, RGS9, AVPR1B, DRD3, PLCB3, RHEB, S1PR1, GNAI3, GOSR2, ADCY7, SNX13, COPA, HCRTR2, RGS7, ADRA1A, GIT1, CD4, DRD1, RHOA, CYFIP1, USO1, TBC1D4, CRHR2,
PREX1, ADCY4, DRD5, SORBS1, ADRA1B, HCRTR1, AGTR2, RAB5A, CHRM3, AGTR1, ADRA1D, PLD2, TBC1D1, BDKRB2, GNA11, CYTH2, MAP2K4, FLNA, MC1R, GNG3, SOS1, EDNRA, RAB4A, ARF1, GCGR,
PTH1R, DRD2, DRD4, RAB13, LHCGR, ARFGAP1, GNAS, GPER1, DLC1, RGS12, GNA15, RAB14, AP2A1, MC3R, ADCY6, GHSR, ARPC2, GNAI2, GNAL, RAB2A, RGS7BP, PAK1, AVPR1A, MC2R, CDC42,
ARPC5

Identifier: PW:0000125
Parent terms: is a signaling pathway
Child terms with annotated genes: Ras superfamily mediated signaling pathway (77); heterotrimeric G protein mediated signaling pathway (76)
